Organism: Zea mays M37W
Source: MaizeGDB_E2P2_M37W E2P2 pathway table (computationally predicted pathway/genome database)

Reactions in order:
1. S-adenosyl-L-methionine + an L-histidine-[translation elongation factor 2] => a 2-[(3S)-3-amino-3-carboxypropyl]-L-histidine-[translation elongation factor 2] + S-methyl-5'-thioadenosine + H+ (EC 2.5.1.108)
   enzyme: 2-(3-amino-3-carboxypropyl)histidine synthase, encoded by Zm00032ab066460, Zm00032ab267750, Zm00032ab286410, Zm00032ab405840, Zm00032ab458980
2. 3 S-adenosyl-L-methionine + a 2-[(3S)-3-amino-3-carboxypropyl]-L-histidine-[translation elongation factor 2] => a diphthine-[translation elongation factor 2] + 3 S-adenosyl-L-homocysteine + 3 H+ (EC 2.1.1.98)
   no enzyme is linked to this step in the database
3. a diphthine-[translation elongation factor 2] + ammonium + ATP => H+ + a diphthamide-[translation elongation factor 2] + AMP + diphosphate (EC 6.3.1.14)
   enzyme: diphthine--ammonia ligase, encoded by Zm00032ab267450

Genes (6): Zm00032ab066460, Zm00032ab267750, Zm00032ab286410, Zm00032ab405840, Zm00032ab458980, Zm00032ab267450

Pathway name: diphthamide biosynthesis I (archaea)

Identifier: PWY-6482
Pathway class: Modification of Amino Acid Within Proteins
Evidence in the reference record: computational

Summary (from the reference record of this pathway):
Summary from MetaCyc:

Diphthamide is a unique posttranslationally modified histidine residue found only in translation elongation factor 2 (eEF-2). This factor is found in archaebacteria and in all eukaryotes, but not in eubacteria, and is conserved from archaebacteria to humans. The role of diphthamide is still not understood. Mutants defective in its biosynthesis are viable in yeast, but mutant mice are retarded in growth and development, and almost always die before birth [PMID 16648478, 18765564]. A potential role of diphthamide may be to protect ribosomes fom ribosome-inactivating proteins (such as ricin), which are widely distributed in nature [PMID 18460012].

The conversion of L-histidine to Diphthamide is a complex process. It starts by the transfer of a 3-amino-3-carboxypropyl moiety from S-adenosyl-L-methionine. Four different genes of Saccharomyces cerevisiae have been shown to be required for this step. Three of these genes, G-11954, G-11955 and G-11956, are believed to form a 2-(3-amino-3-carboxypropyl)histidine synthase complex [PMID 8406038, 15485916]. The fourth gene, G3O-31725, is similar to DnaJ-type chaperones, and is assumed to be responsible for the proper folding of one or more of the other DPH proteins [PMID 15485916].

The next step, catalyzed by the G-11958-encoded diphthine synthase, is the transfer of three methyl groups, donated by three molecules of S-adenosyl-L-methionine, to form a diphtine residue [PMID 1508200]. The last step is the amidation of diphtine to diphthamide, catalyzed by the G-15503-encoded diphthine—ammonia ligase [PMID 23169644].

Diphthamide serves as the target for two important bacterial toxins - the diphtheria toxin (DT) and the Pseudomonas endotoxin A. Both toxins catalyze the transfer of ADP-D-ribose from NAD+ to a diphthamide-[translation elongation factor 2] on eEF-2, inactivating it and halting cellular protein synthesis, causing cell death [PMID 15485916]. By targeting this unique modified amino acid which does not exist in bacteria, these pathogens are able to shut down the eukaryotic protein synthesis machinery without jeopardizing their own system.
